Methionine salvage pathway

Organism: Sesamum indicum
Source: Plant Reactome R-SIN-1119624; GO: L-methionine salvage (GO:0071267)

Inferred computationally, by protein orthology, from the curated rice pathway; names of forms and residue numbers follow that pathway's proteins.

Parent pathway: Amino acid metabolism

Steps, following the curated links (steps without a link are placed after those that make their inputs):

1. Methionine adenosyltransferase
Equation: L-Met + ATP + H2O => AdoMet + Pi + PPi
Takes place in: cytosol
Catalyst: MTO3, methionine adenosyltransferase activity (EC 2.5.1.6)
Where:
  L-Met = L-methionine zwitterion
  AdoMet = S-adenosyl-L-methionine zwitterion
Follows, from another pathway: 5-methyltetrahydropteroyltriglutamate--homocysteine S-methyltransferase (in S-adenosyl-L-methionine cycle)
Next: step 2

2. 1-aminocyclopropane-1-carboxylate synthase
Equation: AdoMet => 5'-methylthioadenosine + 1-aminocyclopropane-1-carboxylate
Takes place in: cytosol
Catalyst: aminocyclopropane carboxylate synthetase, 1-aminocyclopropane-1-carboxylate synthase activity (EC 4.4.1.14)
Where:
  5'-methylthioadenosine = 5'-S-methyl-5'-thioadenosine
  1-aminocyclopropane-1-carboxylate = 1-aminocyclopropanecarboxylic acid
  aminocyclopropane carboxylate synthetase = any of Homologues of aminocyclopropane carboxylate synthase (LOC_OS04G48850.1), Homologues of aminocyclopropane carboxylase synthase (LOC_OS01G09700.1), Homologues of aminocyclopropane carboxylase synthase (LOC_OS03G51740.1)
  Homologues of aminocyclopropane carboxylate synthase (LOC_OS04G48850.1) = any of ACS1, LOC105171944, LOC105171945
  Homologues of aminocyclopropane carboxylase synthase (LOC_OS01G09700.1) = any of LOC105173819, LOC105162012, LOC105162155
  Homologues of aminocyclopropane carboxylase synthase (LOC_OS03G51740.1) = any of LOC105177851, LOC105158571, LOC105162216
Next: step 3
Leads on, in another pathway, to: 1-aminocyclopropane-1-carboxylate oxidase (in Ethylene biosynthesis from methionine)

3. Methylthioadenosine nucleosidase
Equation: 5'-methylthioadenosine + H2O => 5-methylthioribose + Ade
Takes place in: cytosol
Catalyst: LOC105169720, methylthioadenosine nucleosidase activity (EC 3.2.2.16)
Where:
  5-methylthioribose = S-methyl-5-thio-D-ribose
  Ade = adenine

4. 5-methylthioribose-1-phosphate isomerase
Equation: 5-methylthioribose-1-phosphate => 5-methylthioribulose-1-phosphate
Takes place in: cytosol
Catalyst: LOC105161939, S-methyl-5-thioribose-1-phosphate isomerase activity (EC 5.3.1.23)
Where:
  5-methylthioribose-1-phosphate = S-methyl-5-thio-alpha-D-ribose 1-phosphate
  5-methylthioribulose-1-phosphate = S-methyl-5-thio-D-ribulose 1-phosphate

Genes (12): ACS1, LOC105158571, LOC105161939, LOC105162012, LOC105162155, LOC105162216, LOC105169720, LOC105171944, LOC105171945, LOC105173819, LOC105177851, MTO3